HOXB7: predicted functional interactions
Reactome functional interaction network. Organism: Homo sapiens.

- HOXB7 has a predicted functional interaction (classifier score) with HOXA4 (0.94), HOXA5 (0.91), HOXA6 (0.97), HOXA7 (0.91), HOXB2 (0.90), HOXB4 (0.96), HOXB5 (0.97), HOXB6 (0.95), HOXB8 (0.91), HOXC10 (0.88), HOXC4 (0.97), HOXC5 (0.97), HOXC6 (0.95), HOXD4 (0.97), POU5F2 (0.89), RHOXF1 (0.89).